Gluconeogenesis in Leptobacterium flavescens

Class: Carbohydrate biosynthesis. Proteins placed by automatic annotation (unreviewed entries).

Member: glucose-6-phosphate isomerase (EC 5.3.1.9). Genes: pgi (GWK08_13490, A0A6P0UPN0)
  alpha-D-glucose 6-phosphate = beta-D-fructose 6-phosphate [RHEA:11816]
Member: triose-phosphate isomerase (EC 5.3.1.1). Genes: tpiA (GWK08_17850, A0A6P0UX97)
  D-glyceraldehyde 3-phosphate = dihydroxyacetone phosphate [RHEA:18585]
Member: phosphoenolpyruvate carboxykinase (ATP) (EC 4.1.1.49). Genes: pckA (GWK08_14155, A0A6P0UMV2)
  oxaloacetate + ATP = phosphoenolpyruvate + ADP + CO2 [RHEA:18617]
